MapMan bin: Cytoskeleton organisation > microfilament network > actin polymerisation > Arp2/3 actin polymerization initiation complex > component ArpC4
Species: Brachypodium distachyon
Database: MapMan bin assignment (PLAZA 5.0)
Identifier: 20.2.2.1.6
Parent bin: Cytoskeleton organisation > microfilament network > actin polymerisation > Arp2/3 actin polymerization initiation complex

Genes assigned to this bin (1):
- LOC100823545 (actin-related protein 2/3 complex subunit 4)
